Organism: Pararhizobium polonicum. Proteins placed by automatic annotation (unreviewed entries).

Member: L-rhamnose mutarotase (EC 5.1.3.32). Genes: rhaM (ADU59_01915, A0A1C7P5I5)
  alpha-L-rhamnose = beta-L-rhamnose [RHEA:25584]

Pathway: L-rhamnose metabolism (carbohydrate metabolism) in Pararhizobium polonicum.
